adenine and adenosine salvage VI

Organism: Zea mays M162W
Source: MaizeGDB_E2P2_M162W E2P2 pathway table (computationally predicted pathway/genome database)

Identifier: PWY-6619
Pathway class: Adenine and Adenosine Salvage
Evidence in the reference record: computational

Summary (from the reference record of this pathway):
Adenosine nucleotides can be synthesized de novo. In that route AMP (AMP) is synthesized via inosine-5'-phosphate (IMP) and adenylo-succinate, which is converted to AMP by the action of adenylosuccinate lyase (see adenosine nucleotides de novo biosynthesis). Note that the free base adenine or the ribonucleoside adenosine are not produced via the de novo pathway. Many organisms can also recycle adenosine nucleotides by a combination of degradation and salvage pathways. The degradation pathways are responsible for the conversion of the nucleotides to the nucleoside (adenosine) and free base form (adenine), and further degradation to compounds that can be catabolized to basic building blocks (for example, see adenosine nucleotides degradation II). However, both adenosine and adenine can be salvaged by certain enzymes, and be converted back to nucleotide form. The enzyme adenosine kinase (EC 2.7.1.20) can phosphorylate adenosine directly to the mono-nucleotide AMP. The enzyme has been described in bacteria, yeast, plants and animals [PMID 5092557, 8577746, 11115893, 16511094, 17869216, 19329636]. Other routes from adenosine to AMP involve two steps, and are described in adenine and adenosine salvage I and adenine and adenosine salvage II. Either of these routes enables the organism to salvage the degradation products of adenosine nucleotides, and recycle them back to nucleotide form.

Steps:
1. adenosine + ATP => H+ + AMP + ADP (EC 2.7.1.20; ADENOSINE-KINASE-RXN)
   enzyme: adenosine kinase, encoded by Zm00033ab081010, Zm00033ab196760, Zm00033ab197370, Zm00033ab262120

Genes (4): Zm00033ab081010, Zm00033ab196760, Zm00033ab197370, Zm00033ab262120
